Lysine biosynthesis in Nitriliruptor alkaliphilus DSM 45188
Subsystem of EMBL GEMs Nitriliruptor alkaliphilus DSM 45188, a genome-scale metabolic model of Nitriliruptor alkaliphilus DSM 45188. It holds 3 reactions and 2 genes.
The model file names no subsystems; reactions are grouped by the subsystem or pathway that their identifiers have in BiGG, VMH, KEGG or MetaCyc, so a group may be only a fragment of its pathway.

reaction | equation | compartment | EC | gene rule | PMID
THPAT: L-2,3,4,5-tetrahydrodipicolinate N2-acetyltransferase | Acetyl-CoA + H2O + 2,3,4,5-Tetrahydrodipicolinate → Coenzyme A + N-Acetyl-L-2-amino-6-oxopimelate | cytosol | 2.3.1.89 | WP_083441099.1 | -
ADAPAT: E N-acetyl-L,L-diaminopimelate aminotransferase | L-Glutamate + N-Acetyl-L-2-amino-6-oxopimelate ⇌ 2-Oxoglutarate + N6-Acetyl-LL-2,6-diaminoheptanedioate | cytosol | 2.6.1.- | WP_083441687.1 | -
DAPDA: N-acetyl-L,L-diaminopimelate deacetylase | H2O + N6-Acetyl-LL-2,6-diaminoheptanedioate ⇌ LL-2,6-Diaminoheptanedioate + Acetate | cytosol | 3.5.1.47 | - | -